Clusters of the STRING functional association network
Organism: Streptomyces cellulosae
Each line gives the genes, then the name.

GCA_000721105_01288; GCA_000721105_01289; GCA_000721105_03183; GCA_000721105_03331; GCA_000721105_03540; GCA_000721105_03849; GCA_000721105_03988; GCA_000721105_04382; GCA_000721105_04710; GCA_000721105_05032; GCA_000721105_05199; GCA_000721105_05780; GCA_000721105_05938; GCA_000721105_06462; GCA_000721105_06592; GCA_000721105_07355; GCA_000721105_08217; GCA_000721105_08999 -> Mixed, incl. Sigma-70 factor, region 1.2, and RNA polymerase
GCA_000721105_03331; GCA_000721105_03849; GCA_000721105_03988; GCA_000721105_04382; GCA_000721105_04710; GCA_000721105_05199; GCA_000721105_05780; GCA_000721105_05938; GCA_000721105_06592; GCA_000721105_08217 -> Mixed, incl. Sigma-70 factor, region 1.2, and RNA polymerase
GCA_000721105_03849; GCA_000721105_03988; GCA_000721105_04382; GCA_000721105_04710; GCA_000721105_06592 -> RNA polymerase, and RNA polymerase-binding protein
GCA_000721105_00696; GCA_000721105_00864; GCA_000721105_02081; GCA_000721105_02657; GCA_000721105_03222; GCA_000721105_03307; GCA_000721105_03891; GCA_000721105_03976; GCA_000721105_03992; GCA_000721105_03993; GCA_000721105_03994; GCA_000721105_03998; GCA_000721105_05900; GCA_000721105_07774; GCA_000721105_08855 -> Mixed, incl. Inositol monophosphatase family, and NusB family
GCA_000721105_00696; GCA_000721105_00864; GCA_000721105_02081; GCA_000721105_03222; GCA_000721105_03891 -> Inositol phosphate phosphatase activity, and Inositol biosynthetic process
GCA_000721105_01035; GCA_000721105_02126; GCA_000721105_04397; GCA_000721105_04398; GCA_000721105_05112 -> N-terminal half of MaoC dehydratase, and Serine aminopeptidase, S33
GCA_000721105_02657; GCA_000721105_03993; GCA_000721105_03994; GCA_000721105_05900; GCA_000721105_08855 -> Mixed, incl. NusB family, and Methylthiotransferase activity
GCA_000721105_02599; GCA_000721105_02600; GCA_000721105_02604; GCA_000721105_02605; GCA_000721105_02606; GCA_000721105_02607 -> Mixed, incl. Ribosome biogenesis, and Aminoglycoside/hydroxyurea antibiotic resistance kinase
GCA_000721105_00054; GCA_000721105_02065; GCA_000721105_02067; GCA_000721105_02068; GCA_000721105_02069; GCA_000721105_02070; GCA_000721105_02071; GCA_000721105_02682; GCA_000721105_04563; GCA_000721105_05259; GCA_000721105_08406; GCA_000721105_08408 -> Mixed, incl. Transcription termination, and Cell pole
GCA_000721105_02065; GCA_000721105_02068; GCA_000721105_02069; GCA_000721105_02070; GCA_000721105_04563 -> Mixed, incl. Cell pole, and RNA (guanine-N7)-methylation
GCA_000721105_01353; GCA_000721105_01358; GCA_000721105_03264; GCA_000721105_03265; GCA_000721105_07921; GCA_000721105_07923 -> Mixed, incl. Uncharacterised protein family UPF0047, and Helix-turn-helix diphteria tox regulatory element
GCA_000721105_00752; GCA_000721105_00753; GCA_000721105_00755; GCA_000721105_00756; GCA_000721105_00757 -> Mixed, incl. mRNA surveillance pathway, and Regulation of translational elongation
GCA_000721105_03814; GCA_000721105_03816; GCA_000721105_03817; GCA_000721105_03818; GCA_000721105_03819; GCA_000721105_03822; GCA_000721105_03823 -> Mixed, incl. MT0933-like antitoxin protein, and Methylthiotransferase activity
GCA_000721105_00348; GCA_000721105_00944; GCA_000721105_01514; GCA_000721105_02533; GCA_000721105_02878; GCA_000721105_02902; GCA_000721105_03588; GCA_000721105_03978; GCA_000721105_03979; GCA_000721105_03980; GCA_000721105_03981; GCA_000721105_03982; GCA_000721105_03983; GCA_000721105_03984; GCA_000721105_03985; GCA_000721105_03999; GCA_000721105_04014; GCA_000721105_04220; GCA_000721105_04224; GCA_000721105_04225; GCA_000721105_04258; GCA_000721105_04272; GCA_000721105_04273; GCA_000721105_04834; GCA_000721105_05580; GCA_000721105_07362; GCA_000721105_07363; GCA_000721105_07406; GCA_000721105_07407; GCA_000721105_08314; GCA_000721105_08538; GCA_000721105_08541; GCA_000721105_08546; GCA_000721105_08547; GCA_000721105_08548; GCA_000721105_08551; GCA_000721105_08552 -> Ribonucleoside monophosphate biosynthetic process, and IMP dehydrogenase activity
GCA_000721105_01514; GCA_000721105_02533; GCA_000721105_02902; GCA_000721105_03999; GCA_000721105_04220; GCA_000721105_04224; GCA_000721105_04225; GCA_000721105_04258; GCA_000721105_04272; GCA_000721105_04273; GCA_000721105_04834; GCA_000721105_05580; GCA_000721105_07362; GCA_000721105_07363; GCA_000721105_07406; GCA_000721105_07407; GCA_000721105_08314; GCA_000721105_08538; GCA_000721105_08541; GCA_000721105_08546; GCA_000721105_08547; GCA_000721105_08548; GCA_000721105_08551; GCA_000721105_08552 -> Purine biosynthesis, and IMP dehydrogenase activity
GCA_000721105_01514; GCA_000721105_02902; GCA_000721105_04220; GCA_000721105_04224; GCA_000721105_04225; GCA_000721105_04834; GCA_000721105_07406; GCA_000721105_07407; GCA_000721105_08314; GCA_000721105_08538; GCA_000721105_08541; GCA_000721105_08546; GCA_000721105_08547; GCA_000721105_08548; GCA_000721105_08551; GCA_000721105_08552 -> Purine biosynthesis
GCA_000721105_04224; GCA_000721105_04225; GCA_000721105_07406; GCA_000721105_07407; GCA_000721105_08538; GCA_000721105_08541; GCA_000721105_08546; GCA_000721105_08547; GCA_000721105_08548; GCA_000721105_08551; GCA_000721105_08552 -> De novo IMP biosynthetic process
GCA_000721105_08546; GCA_000721105_08547; GCA_000721105_08548; GCA_000721105_08551; GCA_000721105_08552 -> Phosphoribosylformylglycinamidine synthase activity, and Cyclo-ligase activity
GCA_000721105_02533; GCA_000721105_03999; GCA_000721105_04258; GCA_000721105_04272; GCA_000721105_04273 -> IMP dehydrogenase activity, and NAD synthase
GCA_000721105_00348; GCA_000721105_00944; GCA_000721105_02878; GCA_000721105_03588; GCA_000721105_03978; GCA_000721105_03979; GCA_000721105_03980; GCA_000721105_03981; GCA_000721105_03982; GCA_000721105_03983; GCA_000721105_03984; GCA_000721105_03985; GCA_000721105_04014 -> De novo UMP biosynthetic process, and Permease family
GCA_000721105_02878; GCA_000721105_03978; GCA_000721105_03979; GCA_000721105_03980; GCA_000721105_03982; GCA_000721105_03983; GCA_000721105_03984; GCA_000721105_03985 -> Pyrimidine biosynthesis
GCA_000721105_01205; GCA_000721105_01410; GCA_000721105_01636; GCA_000721105_01933; GCA_000721105_02484; GCA_000721105_02640; GCA_000721105_02664; GCA_000721105_02734; GCA_000721105_02916; GCA_000721105_03028; GCA_000721105_03286; GCA_000721105_03287; GCA_000721105_03833; GCA_000721105_03875; GCA_000721105_03949; GCA_000721105_03987; GCA_000721105_04132; GCA_000721105_04334; GCA_000721105_04393; GCA_000721105_04917; GCA_000721105_05050; GCA_000721105_05739; GCA_000721105_05992; GCA_000721105_06338; GCA_000721105_06755; GCA_000721105_07719; GCA_000721105_08065; GCA_000721105_08214; GCA_000721105_08409; GCA_000721105_08416; GCA_000721105_08425; GCA_000721105_08432; GCA_000721105_08433; GCA_000721105_08452; GCA_000721105_08754 -> Pyrimidine metabolism, and Adenosine deaminase
GCA_000721105_01205; GCA_000721105_01410; GCA_000721105_01933; GCA_000721105_02640; GCA_000721105_02664; GCA_000721105_02916; GCA_000721105_03949; GCA_000721105_04132; GCA_000721105_04393; GCA_000721105_04917; GCA_000721105_05050; GCA_000721105_05739; GCA_000721105_05992; GCA_000721105_06338; GCA_000721105_06755; GCA_000721105_08409; GCA_000721105_08416; GCA_000721105_08425; GCA_000721105_08432; GCA_000721105_08433; GCA_000721105_08452; GCA_000721105_08754 -> Mixed, incl. Adenosine deaminase, and 5-nucleotidase, C-terminal domain
GCA_000721105_01205; GCA_000721105_01410; GCA_000721105_01933; GCA_000721105_02916; GCA_000721105_03949; GCA_000721105_04132; GCA_000721105_04393; GCA_000721105_04917; GCA_000721105_05739; GCA_000721105_05992; GCA_000721105_08409; GCA_000721105_08425 -> Mixed, incl. Purine nucleobase salvage, and Inosine-uridine preferring nucleoside hydrolase
GCA_000721105_01410; GCA_000721105_03949; GCA_000721105_04917; GCA_000721105_05992; GCA_000721105_08409 -> Purine nucleobase salvage, and Purine-nucleoside phosphorylase activity
GCA_000721105_02916; GCA_000721105_04132; GCA_000721105_04393; GCA_000721105_05739; GCA_000721105_08425 -> Adenosine deaminase, and 5-nucleotidase, C-terminal domain
GCA_000721105_06338; GCA_000721105_06755; GCA_000721105_08432; GCA_000721105_08433; GCA_000721105_08754 -> Pyrimidine nucleoside metabolic process, and 5-nucleotidase, C-terminal domain
GCA_000721105_01636; GCA_000721105_02484; GCA_000721105_02734; GCA_000721105_03028; GCA_000721105_03286; GCA_000721105_03287; GCA_000721105_03833; GCA_000721105_03875; GCA_000721105_03987; GCA_000721105_04334; GCA_000721105_07719; GCA_000721105_08065; GCA_000721105_08214 -> Mixed, incl. Deoxyribonucleotide metabolic process, and DNA synthesis
GCA_000721105_01636; GCA_000721105_03028; GCA_000721105_03875; GCA_000721105_07719; GCA_000721105_08065 -> Deoxyribonucleoside monophosphate metabolic process, and Nucleotide biosynthesis
GCA_000721105_02484; GCA_000721105_03286; GCA_000721105_03287; GCA_000721105_03833; GCA_000721105_03987; GCA_000721105_04334 -> Ribonucleoside-diphosphate reductase activity, and Nucleoside monophosphate phosphorylation
GCA_000721105_01688; GCA_000721105_02518; GCA_000721105_02519; GCA_000721105_02521; GCA_000721105_03336; GCA_000721105_03364; GCA_000721105_03846; GCA_000721105_04057; GCA_000721105_04128; GCA_000721105_04299; GCA_000721105_04912; GCA_000721105_05697; GCA_000721105_07033; GCA_000721105_07034; GCA_000721105_07384; GCA_000721105_07385; GCA_000721105_07532; GCA_000721105_07543; GCA_000721105_08797; GCA_000721105_08852; GCA_000721105_08853 -> Mixed, incl. Pyridine nucleotide metabolic process, and dUTP metabolic process
GCA_000721105_01688; GCA_000721105_02518; GCA_000721105_02519; GCA_000721105_02521; GCA_000721105_03336; GCA_000721105_03846; GCA_000721105_04057; GCA_000721105_04128; GCA_000721105_05697; GCA_000721105_07384; GCA_000721105_07385; GCA_000721105_08852; GCA_000721105_08853 -> Pyridine nucleotide biosynthetic process, and NADP catabolic process
GCA_000721105_01688; GCA_000721105_03336; GCA_000721105_03846; GCA_000721105_04057; GCA_000721105_04128; GCA_000721105_05697; GCA_000721105_07384; GCA_000721105_07385 -> Nicotinamide nucleotide biosynthetic process, and NADP catabolic process
GCA_000721105_00969; GCA_000721105_01263; GCA_000721105_03504; GCA_000721105_06497; GCA_000721105_07560 -> Alpha-L-rhamnosidase N-terminal domain, and Initiation factor
GCA_000721105_03364; GCA_000721105_04299; GCA_000721105_04912; GCA_000721105_07033; GCA_000721105_07034; GCA_000721105_07532; GCA_000721105_07543; GCA_000721105_08797 -> Mixed, incl. dUTP metabolic process, and De novo CTP biosynthetic process
GCA_000721105_00900; GCA_000721105_01055; GCA_000721105_01128; GCA_000721105_02132; GCA_000721105_03389; GCA_000721105_05656; GCA_000721105_06610; GCA_000721105_06611; GCA_000721105_06613; GCA_000721105_06628; GCA_000721105_07365; GCA_000721105_07367; GCA_000721105_07368; GCA_000721105_07370; GCA_000721105_08517; GCA_000721105_08519; GCA_000721105_08608 -> Riboflavin metabolic process, and Folate biosynthesis
GCA_000721105_00900; GCA_000721105_01055; GCA_000721105_01128; GCA_000721105_02132; GCA_000721105_06610; GCA_000721105_06611; GCA_000721105_06613; GCA_000721105_08517; GCA_000721105_08519; GCA_000721105_08608 -> Riboflavin metabolic process
GCA_000721105_00900; GCA_000721105_06610; GCA_000721105_06611; GCA_000721105_06613; GCA_000721105_08519 -> Riboflavin biosynthesis
GCA_000721105_03389; GCA_000721105_05656; GCA_000721105_07365; GCA_000721105_07367; GCA_000721105_07368; GCA_000721105_07370 -> Folate biosynthesis, and Diol metabolic process
GCA_000721105_00330; GCA_000721105_03198; GCA_000721105_03989; GCA_000721105_04048; GCA_000721105_04309; GCA_000721105_05219; GCA_000721105_06787; GCA_000721105_07382; GCA_000721105_07383; GCA_000721105_07386 -> Pantothenate metabolic process, and Pantothenate kinase activity
